1,4-dihydroxy-2-naphthoate biosynthesis in Lentibacillus salicampi

Class: Quinol/quinone metabolism. Proteins placed by automatic annotation (unreviewed entries).

Sub-pathway: 1,4-dihydroxy-2-naphthoate from chorismate
Step 1 of 7: isochorismate synthase (EC 5.4.4.2). Genes: menF (E4U82_10400, A0A4Y9ABK8)
  chorismate = isochorismate [RHEA:18985]
Step 2 of 7: 2-succinyl-5-enolpyruvyl-6-hydroxy-3-cyclohexene-1-carboxylic-acid synthase (EC 2.2.1.9). Genes: menD (E4U82_10405, A0A4Y9AAC3)
  isochorismate + 2-oxoglutarate + H(+) = 5-enolpyruvoyl-6-hydroxy-2-succinyl-cyclohex-3-ene-1-carboxylate + CO2 [RHEA:25593]
Step 3 of 7: 2-succinyl-6-hydroxy-2,4-cyclohexadiene-1-carboxylate synthase (EC 4.2.99.20). Genes: menH (E4U82_10410, A0A4Y9AC98)
  5-enolpyruvoyl-6-hydroxy-2-succinyl-cyclohex-3-ene-1-carboxylate = (1R,6R)-6-hydroxy-2-succinyl-cyclohexa-2,4-diene-1-carboxylate + pyruvate [RHEA:25597]
Step 4 of 7: o-succinylbenzoate synthase (EC 4.2.1.113). Genes: menC (E4U82_10635, A0A4Y9AAC5)
  (1R,6R)-6-hydroxy-2-succinyl-cyclohexa-2,4-diene-1-carboxylate = 2-succinylbenzoate + H2O [RHEA:10196]
Step 5 of 7: o-succinylbenzoate--CoA ligase (EC 6.2.1.26). Genes: menE (E4U82_10420, A0A4Y9AA89)
  2-succinylbenzoate + ATP + CoA = 2-succinylbenzoyl-CoA + AMP + diphosphate [RHEA:17009]
Step 6 of 7: 1,4-dihydroxy-2-naphthoyl-CoA synthase (EC 4.1.3.36). Genes: menB (E4U82_10415, A0A4Y9AA77)
  2-succinylbenzoyl-CoA + H(+) = 1,4-dihydroxy-2-naphthoyl-CoA + H2O [RHEA:26562]
